Organism: Brassica rapa
Source: MapMan bin assignment (PLAZA 5.0)

Subcomplex (7):
BraA08t34620Z, BraSC90t46693Z, BraA02t05004Z, BraA06t27686Z, BraA10t43436Z, BraA07t27924Z, BraA10t42942Z

MRNA adaptor activities (6):
BraA01t01460Z BraA03t09462Z BraA04t16756Z BraA07t30959Z BraA10t43798Z BraA10t45344Z

Helicase (4):
BraA02t05070Z BraA02t05071Z BraA10t44709Z BraA10t44710Z

UAP56-associated mRNA factor (3):
BraA01t01586Z, BraA02t04729Z, BraA10t45331Z

Regulatory mRNA factor (4):
BraA01t03912Z, BraA02t05834Z, BraA03t10518Z, BraA05t22223Z

Regulatory mRNA factor (1):
BraA02t08284Z

MapMan bin: RNA processing > messenger ribonucleoparticle (mRNP) export > TREX/THO mRNP trafficking complex
Identifier: 16.10.1
Parent bin: RNA processing > messenger ribonucleoparticle (mRNP) export
Child terms with annotated genes: RNA processing > messenger ribonucleoparticle (mRNP) export > TREX/THO mRNP trafficking complex > THO subcomplex (7); RNA processing > messenger ribonucleoparticle (mRNP) export > TREX/THO mRNP trafficking complex > mRNA export adaptor activities (6); RNA processing > messenger ribonucleoparticle (mRNP) export > TREX/THO mRNP trafficking complex > helicase (UAP56) (4); RNA processing > messenger ribonucleoparticle (mRNP) export > TREX/THO mRNP trafficking complex > UAP56-associated mRNA export factor (MOS11) (3); RNA processing > messenger ribonucleoparticle (mRNP) export > TREX/THO mRNP trafficking complex > regulatory mRNA export factor (SDE5) (4); RNA processing > messenger ribonucleoparticle (mRNP) export > TREX/THO mRNP trafficking complex > regulatory mRNA export factor (ZC11A) (1)
